Lipid metabolism > lipid degradation > phospholipase activities > phospholipase A2 activities > phospholipase A2 (pPLA2-I)
Hordeum vulgare, MapMan bin assignment (PLAZA 5.0)

Identifier: 5.7.2.2.2
Parent bin: Lipid metabolism > lipid degradation > phospholipase activities > phospholipase A2 activities

Genes assigned to this bin (1):
- Horvu_MOREX_2H01G304100
